Coenzyme metabolism > coenzyme A biosynthesis > pantothenate kinase
Trifolium pratense, MapMan bin assignment (PLAZA 5.0)

Identifier: 7.4.2
Parent bin: Coenzyme metabolism > coenzyme A biosynthesis

Genes assigned to this bin (2):
- TPR.G11769
- TPR.G25314
